Organism: Zoogloeaceae bacteirum Par-f-2, genome GCA_003054515.1 (Betaproteobacteria); 7 of 7 orthologous groups of one pathway present.

- NqrA, Na+-transporting NADH:ubiquinone oxidoreductase, subunit NqrA (COG1726; EC 7.2.1.1): C3497_00200 (AVZ78059.1, 445 aa)
- NqrB, Na+-transporting NADH:ubiquinone oxidoreductase, subunit NqrB (COG1805; EC 7.2.1.1): C3497_00205 (AVZ78060.1, 404 aa)
- NqrC, Na+-transporting NADH:ubiquinone oxidoreductase, subunit NqrC (COG2869; EC 7.2.1.1): C3497_00210 (AVZ78061.1, 263 aa)
- NqrD, Na+-transporting NADH:ubiquinone oxidoreductase, subunit NqrD (COG1347; EC 7.2.1.1): C3497_00215 (AVZ78062.1, 222 aa)
- NqrE, Na+-transporting NADH:ubiquinone oxidoreductase, subunit NqrE (COG2209; EC 7.2.1.1): C3497_00220 (AVZ78063.1, 202 aa)
- NqrF, Na+-transporting NADH:ubiquinone oxidoreductase, subunit NqrF (COG2871; EC 7.2.1.1): C3497_00225 (AVZ78064.1, 407 aa)
- NqrM, Na+-NQR maturation protein NqrM (COG2991): C3497_07140 (AVZ79231.1, 70 aa)

Pathway or system: Na+-translocating NADH dehydrogenase.
